DDX4: predicted functional interactions
Reactome functional interaction network. Organism: Homo sapiens.

- DDX4 has a predicted functional interaction (classifier score) with DDX3Y (0.90), DDX6 (0.90).